Organism: Cucumis sativus L.
Source: MapMan bin assignment (PLAZA 5.0)

Genes assigned to this bin (1):
- CsaV3_4G006470

MapMan bin: Protein translocation > nucleus > nucleocytoplasmic transport > nuclear pore complex (NPC) > outer ring > scaffold nucleoporin (SEH1)
Identifier: 23.5.1.1.1.7
Parent bin: Protein translocation > nucleus > nucleocytoplasmic transport > nuclear pore complex (NPC) > outer ring
